L-lysine biosynthesis via DAP pathway in Nitrosococcus watsonii C-113

Class: Amino-acid biosynthesis. Proteins placed by automatic annotation (unreviewed entries).

Sub-pathway: (S)-tetrahydrodipicolinate from L-aspartate
Step 1 of 4: aspartate kinase (EC 2.7.2.4). Genes: Nwat_0795 (D8KBY6)
  L-aspartate + ATP = 4-phospho-L-aspartate + ADP [RHEA:23776]
Step 2 of 4: aspartate-semialdehyde dehydrogenase (EC 1.2.1.11). Genes: asd (Nwat_2017, D8K7H4)
  L-aspartate 4-semialdehyde + phosphate + NADP(+) = 4-phospho-L-aspartate + NADPH + H(+) [RHEA:24284]
Step 3 of 4: 4-hydroxy-tetrahydrodipicolinate synthase (EC 4.3.3.7). Genes: dapA (Nwat_0610, D8KB32)
  L-aspartate 4-semialdehyde + pyruvate = (2S,4S)-4-hydroxy-2,3,4,5-tetrahydrodipicolinate + H2O + H(+) [RHEA:34171]
Step 4 of 4: 4-hydroxy-tetrahydrodipicolinate reductase (EC 1.17.1.8). Genes: dapB (Nwat_0279, D8K9G0)
  (S)-2,3,4,5-tetrahydrodipicolinate + NAD(+) + H2O = (2S,4S)-4-hydroxy-2,3,4,5-tetrahydrodipicolinate + NADH + H(+) [RHEA:35323]
  (S)-2,3,4,5-tetrahydrodipicolinate + NADP(+) + H2O = (2S,4S)-4-hydroxy-2,3,4,5-tetrahydrodipicolinate + NADPH + H(+) [RHEA:35331]

Sub-pathway: LL-2,6-diaminopimelate from (S)-tetrahydrodipicolinate (succinylase route)
Step 1 of 3: 2,3,4,5-tetrahydropyridine-2,6-dicarboxylate N-succinyltransferase (EC 2.3.1.117). Genes: dapD (Nwat_0963, D8K4S9)
  (S)-2,3,4,5-tetrahydrodipicolinate + succinyl-CoA + H2O = (S)-2-succinylamino-6-oxoheptanedioate + CoA [RHEA:17325]
Step 3 of 3: succinyl-diaminopimelate desuccinylase (EC 3.5.1.18). Genes: dapE (Nwat_0962, D8K4S8), Nwat_0511 (D8KAG1)
  N-succinyl-(2S,6S)-2,6-diaminopimelate + H2O = (2S,6S)-2,6-diaminopimelate + succinate [RHEA:22608]

Sub-pathway: DL-2,6-diaminopimelate from LL-2,6-diaminopimelate
Step 1 of 1: diaminopimelate epimerase (EC 5.1.1.7). Genes: dapF (Nwat_0410, D8KA62)
  (2S,6S)-2,6-diaminopimelate = meso-2,6-diaminopimelate [RHEA:15393]

Sub-pathway: L-lysine from DL-2,6-diaminopimelate
Step 1 of 1: diaminopimelate decarboxylase (EC 4.1.1.20). Genes: lysA (Nwat_0408, D8KA60)
  meso-2,6-diaminopimelate + H(+) = L-lysine + CO2 [RHEA:15101]
